Gluconeogenesis in Actinobaculum 313

Genome GCF_003073475.1 (Actinomycetota); 3 of 6 orthologous groups present.

- PpsA, Phosphoenolpyruvate synthase/pyruvate phosphate dikinase (COG0574; EC 2.7.9.1;EC 2.7.9.2): DDD63_RS05255 (WP_108715481.1, 836 aa)
  pyruvate + phosphate + ATP = phosphoenolpyruvate + AMP + diphosphate + H(+); pyruvate + ATP + H2O = phosphoenolpyruvate + AMP + phosphate + 2 H(+)
- PckG, Phosphoenolpyruvate carboxykinase, GTP-dependent (COG1274; EC 4.1.1.32): DDD63_RS10355 (WP_108716299.1, 623 aa)
  oxaloacetate + GTP = phosphoenolpyruvate + GDP + CO2
- SuhB, Archaeal fructose-1,6-bisphosphatase (COG0483; EC 3.1.3.11): DDD63_RS03410 (WP_164505440.1, 288 aa)
  beta-D-fructose 1,6-bisphosphate + H2O = beta-D-fructose 6-phosphate + phosphate
Not found in this genome: PckA (COG1866), Fbp (COG0158), FbpC (COG3855)
